# Carbohydrate metabolism > starch metabolism

Organism: Trochodendron aralioides
Source: MapMan bin assignment (PLAZA 5.0)

Carbohydrate metabolism > starch metabolism > granule initiation (8):
TAR626G0806, TAR625G1222, TAR624G1258, TAR622G1188, TAR633G2546, TAR374G0997, TAR636G1625, TAR636G3563

Carbohydrate metabolism > starch metabolism > biosynthesis (24):
- TAR625G0921
- TAR381G0639
- TAR624G0107
- TAR362G0815
- TAR629G0633
- TAR365G0193
- TAR362G0588
- TAR623G0202
- TAR374G1153
- TAR622G0870
- TAR629G1815
- TAR362G0069
- TAR374G1305
- TAR629G2888
- TAR629G0438
- TAR628G1261
- TAR625G0337
- TAR627G1077
- TAR626G0639
- TAR626G1071
- TAR381G1629
- TAR374G1602
- TAR628G1023
- TAR376G0439

Carbohydrate metabolism > starch metabolism > degradation (34):
TAR633G0830, TAR629G2109, TAR622G1003, TAR636G1252, TAR629G3258, TAR374G1700, TAR381G1146, TAR623G1153, TAR622G0036, TAR627G0562, TAR371G0512, TAR375G1147, TAR629G2838, TAR371G0359, TAR628G1401, TAR633G2118, TAR629G3426, TAR365G1221, TAR636G3409, TAR369G0972, TAR374G0440, TAR625G0334, TAR369G0250, TAR629G1170, TAR629G1465,
TAR362G0786, TAR623G1681, TAR628G0801, TAR365G0265, TAR625G0028, TAR381G0464, TAR376G0430, TAR375G1012, TAR636G2639

Identifier: 3.2
Parent bin: Carbohydrate metabolism
Child terms with annotated genes: Carbohydrate metabolism > starch metabolism > granule initiation (8); Carbohydrate metabolism > starch metabolism > biosynthesis (24); Carbohydrate metabolism > starch metabolism > degradation (34)
